Organism: Solanum tuberosum
Source: MapMan bin assignment (Mercator4 v7, UniTato)

Genes assigned to this bin (5):
Soltu.DM.01G002140, Soltu.DM.01G002150, Soltu.DM.03G037120, Soltu.DM.05G011130, Soltu.DM.12G028750

MapMan bin: 10 > 7 > 1 > 2
Identifier: 10.7.1.2
Parent bin: Phytohormone action > jasmonic acid > biosynthesis
